Organism: Physcomitrium patens
Source: MapMan bin assignment (MapMan store resource 542)

Genes assigned to this bin (2):
- pp3c3_15290v3.1
- pp3c2_18480v3.1

MapMan bin: Protein modification > phosphorylation > CMGC protein kinase superfamily > CDK protein kinase families > protein kinase (CDKA)
Identifier: 18.4.3.1.1
Parent bin: Protein modification > phosphorylation > CMGC protein kinase superfamily > CDK protein kinase families
